Oxidative phosphorylation - Pseudomonas shahriarae
KEGG pathway pshh00190
Organism: Pseudomonas shahriarae (Prokaryotes > Bacteria > other Gammaproteobacteria > Pseudomonas)
The steps and any description are KEGG's general ones. This genome's genes are matched to them by orthology.
Class: Metabolism > Energy metabolism

[Reactions]
* Succinate + Quinone => Fumarate + Hydroquinone. Quinone + Succinate <=> Hydroquinone + Fumarate (R02164, EC 1.3.5.1). Catalysed by succinate dehydrogenase flavoprotein subunit: sdhA (HU773_008820); succinate dehydrogenase iron-sulfur subunit: HU773_008825; succinate dehydrogenase cytochrome b subunit: sdhC (HU773_008810); succinate dehydrogenase membrane anchor subunit: sdhD (HU773_008815).
* Ubiquinone + NADH + H+ => Ubiquinol + NAD+. Ubiquinone + NADH + H+ + 4 H+ <=> Ubiquinol + NAD+ + 4 H+ (R11945, EC 7.1.1.2). Catalysed by NADH-quinone oxidoreductase subunit E: nuoE (HU773_016430); NADH-quinone oxidoreductase subunit F: nuoF (HU773_016435); NADH-quinone oxidoreductase subunit G: nuoG (HU773_016440); NADH-quinone oxidoreductase subunit H: nuoH (HU773_016445); NADH-quinone oxidoreductase subunit I: nuoI (HU773_016450); NADH-quinone oxidoreductase subunit J: nuoJ (HU773_016455); NADH-quinone oxidoreductase subunit K: nuoK (HU773_016460); NADH-quinone oxidoreductase subunit L: nuoL (HU773_016465); NADH-quinone oxidoreductase subunit M: nuoM (HU773_016470); NADH-quinone oxidoreductase subunit N: nuoN (HU773_016475); NADH-quinone oxidoreductase subunit C/D: nuoC (HU773_016425).

[Other genes on the map]
* HU773_016415: NADH-quinone oxidoreductase subunit
* HU773_016420: NADH-quinone oxidoreductase subunit
* HU773_023905: NAD(P)/FAD-dependent oxidoreductase [K03885; EC 1.6.5.9]
* petA (HU773_023610): ubiquinol-cytochrome c reductase iron-sulfur subunit [K00411; EC 7.1.1.8]
* HU773_023605: cytochrome bc complex cytochrome b subunit [K00412]
* HU773_023600: cytochrome c1 [K00413]
* cyoE (HU773_001295): heme o synthase [K02257; EC 2.5.1.141]
* cyoE (HU773_005760): heme o synthase [K02257; EC 2.5.1.141]
* cyoD (HU773_005755): cytochrome o ubiquinol oxidase subunit IV [K02300]
* HU773_001270: cytochrome c oxidase subunit 3 [K02276; EC 7.1.1.9]
* ctaD (HU773_001260): cytochrome c oxidase subunit I [K02274; EC 7.1.1.9]
* coxB (HU773_001255): cytochrome c oxidase subunit II [K02275; EC 7.1.1.9]
* HU773_001265: cytochrome c oxidase assembly protein [K02258]
* HU773_001290: COX15/CtaA family protein [K02259; EC 1.17.99.9]
* ccoN (HU773_013045): cytochrome-c oxidase, cbb3-type subunit I [K00404; EC 7.1.1.9]
* ccoN (HU773_019740): cytochrome-c oxidase, cbb3-type subunit I [K00404; EC 7.1.1.9]
* ccoN (HU773_019760): cytochrome-c oxidase, cbb3-type subunit I [K00404; EC 7.1.1.9]
* ccoO (HU773_019745): cytochrome-c oxidase, cbb3-type subunit II [K00405]
* ccoO (HU773_019765): cytochrome-c oxidase, cbb3-type subunit II [K00405]
* HU773_019750: cbb3-type cytochrome c oxidase subunit 3 [K00407]
* HU773_019770: CcoQ/FixQ family Cbb3-type cytochrome c oxidase assembly chaperone [K00407]
* ccoP (HU773_019755): cytochrome-c oxidase, cbb3-type subunit III [K00406]
* ccoP (HU773_019775): cytochrome-c oxidase, cbb3-type subunit III [K00406]
* cyoC (HU773_005750): cytochrome o ubiquinol oxidase subunit III [K02299]
* cyoB (HU773_005745): cytochrome o ubiquinol oxidase subunit I [K02298; EC 7.1.1.3]
* cyoA (HU773_005740): ubiquinol oxidase subunit II [K02297; EC 7.1.1.3]
* HU773_023155: cytochrome ubiquinol oxidase subunit I [K00425; EC 7.1.1.7]
* HU773_024200: cytochrome ubiquinol oxidase subunit I [K00425; EC 7.1.1.7]
* cydB (HU773_023150): cytochrome d ubiquinol oxidase subunit II [K00426; EC 7.1.1.7]
* cydB (HU773_024195): cytochrome d ubiquinol oxidase subunit II [K00426; EC 7.1.1.7]
* cydX (HU773_023145): cytochrome bd-I oxidase subunit CydX [K00424; EC 7.1.1.7]
* HU773_005885: cytochrome c family protein [K08738]
* HU773_007680: cache domain-containing protein [K08738]
* HU773_015110: c-type cytochrome [K08738]
* atpA (HU773_000900): F0F1 ATP synthase subunit alpha [K02111; EC 7.1.2.2, 7.2.2.1]
* atpD (HU773_000890): F0F1 ATP synthase subunit beta [K02112; EC 7.1.2.2, 7.2.2.1]
* atpG (HU773_000895): F0F1 ATP synthase subunit gamma [K02115]
* HU773_000905: F0F1 ATP synthase subunit delta [K02113]
* HU773_000885: F0F1 ATP synthase subunit epsilon [K02114]
* atpB (HU773_000920): F0F1 ATP synthase subunit [K02108]
* HU773_000910: F0F1 ATP synthase subunit
* atpE (HU773_000915): F0F1 ATP synthase subunit [K02110]

[Modules complete in this genome]
* Cytochrome c oxidase, cbb3-type (M00156)
* Cytochrome bd ubiquinol oxidase (M00153)
* NADH:quinone oxidoreductase, prokaryotes (M00144)
* Succinate dehydrogenase, prokaryotes (M00149)
* Cytochrome bc1 complex respiratory unit (M00151)
* Cytochrome c oxidase, prokaryotes (M00155)
* Cytochrome o ubiquinol oxidase (M00417)
* F-type ATPase, prokaryotes and chloroplasts (M00157)
